A KEGG organism pathway
Organism: Syngnathus scovelli (Gulf pipefish) (Eukaryotes > Animals > Fishes > other Teleostei)
The steps and any description are KEGG's general ones. This genome's genes are matched to them by orthology.

[Interactions and regulation (reference wiring, genes placed by orthology)]
3',5'-Cyclic AMP activates rapgef2b and prkacab group (prkacab, prkacba, prkacbb, 125983880 [PKA]).
rapgef2b activates kras group (kras, rras2, rras, 125970651 [HRAS], zgc:55558, 125973341 [MRAS]).
kras group activates braf, raf1a and araf.
araf activates map2k1 and map2k2a by phosphorylation.
map2k2a phosphorylates mapk3/mapk1.
mapk3/mapk1 binds lamtor3.
mapk3/mapk1 phosphorylates 125991378 [MAPT], stmn1b/stmn1a, pla2g4ab/125978485 [PLA2G4], mknk2b/mknk1, rps6ka2 group (rps6ka2, rps6ka1, rps6ka3b, rps6kal), elk1 and the complex of myca + max/125980425 [MAX].
lamtor3 binds map2k1 and map2k2a.
map2k1 phosphorylates mapk3/mapk1.
rps6ka2 group phosphorylates atf4a/atf4b.
mknk2b/mknk1 phosphorylates atf4a/atf4b.
raf1a phosphorylates map2k1 and map2k2a.
braf phosphorylates map2k1 and map2k2a.
prkacab group phosphorylates 125977858 [RAP1A]/125989090 [RAP1A]/125991999 [RAP1B].
125977858 [RAP1A]/125989090 [RAP1A]/125991999 [RAP1B] activates braf.
Diacylglycerol activates prkcaa group (prkcaa, prkcab, prkcg, 125969131 [PRKCB], 125983525 [PRKCB]) and prkacab group.
prkcaa group phosphorylates kras group and raf1a.
cacna1ab group (cacna1ab, cacna1aa, cacna1bb, cacna1c, cacna1da, cacna1db, cacna1ea, cacna1eb, cacna1fa, cacna1fb, cacna1g, cacna1ha, cacna1ia, cacna2d1a, cacna2d2b, cacna2d2a, cacna2d3, cacna2d3a, cacna2d4a, cacnb1, cacnb2a, cacng1b, cacng2a, cacng3b, cacng4b, cacng6b, cacng7b, cacng8b, 125968979 [CACNA1I], 125970198 [CACNA2D1], 125970470 [CACNA2D4], 125969570 [CACNG1], 125968688 [CACNG2], 125969139 [CACNG3], 125969569 [CACNG4], 125969145 [CACNG5], 125987044 [CACNG6], 125987029 [CACNG8]) is linked to rasgrf1 group (rasgrf1, rasgrf2a, rasgrf2b, 125967447 [RASGRF1]) and rasgrp4 group (rasgrp4, rasgrp3, 125980412 [RASGRP1], 125985500 [RASGRP2]) via Calcium cation.
rasgrp4 group activates kras group.
rasgrf1 group activates kras group.
egf group (egf, tgfa, fgf2, fgf17, fgf22, fgf7, fgf8b, fgf8a, fgf10a, fgf16, fgf24, fgf20b, fgf18a, fgf19, fgf21, ngfb, ngfa, bdnf, ntf3, igf3, igf1, igf2b, pdgfab, pdgfba, pdgfd, pdgfc, kitlga, vegfaa, vegfba, vegfab, pgfb, vegfd, vegfc, hgfb, angpt1, angpt2a, angpt2b, efna1b, efna3b, efna2a, efna3a, efna1a, efna5b, gdnfa, 125993838 [EREG], 125982465 [FGF1], 125969337 [FGF], 125971295 [FGF], 125992199 [FGF], 125994188 [FGF], 125981728 [INS], 125994063 [INS], 125968948 [PDGFA], 125992345 [KITLG], 125992037 [HGF], si:dkey-246i14.3, 125979463 [EFNA], 125993696 [GDNF], 125985251 [NRTN], 125984890 [ARTN]) activates egfra group (egfra, erbb2, erbb3a, erbb3b, fgfr1a, fgfr2, fgfr3, fgfr4, nradd, ngfra, ngfrb, ntrk1, ntrk2b, ntrk2a, insrb, insra, igf1rb, pdgfra, pdgfrb, csf1rb, kitb, kita, flt3, kdrl, flt1, flt4, kdr, met, epha2a, epha2b, ret, 125986336 [EGFR], 125973651 [ERBB4], 125988097 [ERBB4], 125971071 [IGF1R], 125981963 [PDGFRB], 125983082 [CSF1R]).
125969295 [GNA12]/125983331 [GNG12]/125985038 [GNG12] activates rasa2.
rasa2 inhibits kras group.
sos2/125968487 [SOS] binds grb2b.
sos2/125968487 [SOS] activates kras group.
grb2b binds egfra group.
nf1a inhibits kras group.
rasa1a inhibits kras group.
dusp3a/125971167 [PTPN5]/137841052 [DUSP3] inhibits mapk3/mapk1 by dephosphorylation.
dusp1 group (dusp1, dusp5, dusp8a, dusp7, dusp4, dusp16, dusp6, dusp10, si:ch211-195b15.8, 125988561 [DUSP2S]) inhibits mapk3/mapk1 by dephosphorylation.
hsc70 group (hsc70, hspa8, 125972730 [HSPA1_6_8], 125976253 [HSPA1_6_8], 125990133 [HSPA1_6_8]) inhibits mapk8a group (mapk8a, mapk10, mapk9, mapk8b).
mapk8a group binds mapk8ip3 and crk/crkl/125982242 [CRK].
mapk8a group phosphorylates jun group (jun, june, 125984729 [JUN], 125981396 [FOS], 125990318 [FOS], si:ch211-153j24.3), 125976297 [JUND]/125984879 [JUND], elk1 and 125990249 [TP53].
mapk8a group inhibits nfatc1/125975034 [NFATC1] and nfatc3a by phosphorylation.
ppp3cca group (ppp3cca, ppp3r1b, ppp3r1a, 125979491 [PPP3C], 125981820 [PPP3C], 125981875 [PPP3C], 125982513 [PPP3C]) dephosphorylates nfatc1/125975034 [NFATC1] and nfatc3a.
The complex of srfb + elk1 induces expression of 125981396 [FOS]/125990318 [FOS]/si:ch211-153j24.3.
srfb binds elk1.
cdc42l group (cdc42l, rac3b, 125983224 [RAC1], 125991571 [RAC1], 125977899 [CDC42]) activates pak1/pak2b/125981019 [PAK2].
pak1/pak2b/125981019 [PAK2] phosphorylates map3k2/map3k3/map3k22.
map3k9/map3k10/map3k21 phosphorylates map2k7.
map2k7 binds mapk8ip3.
map2k7 phosphorylates mapk8a group.
map3k8 phosphorylates map3k14a, chuk group (chuk, ikbkb, ikbkg, 125978312 [IKBKA]), map2k1 and map2k2a.
chuk group acts indirectly on nfkb1 group (nfkb1, nfkb2, rela, relb).
map3k14a acts indirectly on nfkb1 group.
map3k14a phosphorylates chuk group.
ppm1na/ppm1aa/ppm1nb inhibits map2k6, map2k7 and map2k4a/map2k4b by dephosphorylation.
map2k4a/map2k4b binds mapk8ip3, crk/crkl/125982242 [CRK], flna and arrb1/arrb2b/125982352 [ARRB].
map2k4a/map2k4b phosphorylates mapk8a group.
map2k6 phosphorylates mapk12a group (mapk12a, mapk14b, mapk14a, mapk13, mapk11, zgc:171775, 125992018 [P38]).
mapk12a group phosphorylates atf2, elk1, 125990249 [TP53], ddit3, max/125980425 [MAX], mef2cb/125979393 [MEF2C], mapkapk5, mapkapk2a/mapkapk3/125977733 [MAPKAPK3], rps6ka5/rps6ka4 and cdc25b.
rps6ka5/rps6ka4 phosphorylates atf4a/atf4b.
mapkapk2a/mapkapk3/125977733 [MAPKAPK3] phosphorylates hspb1 and atf4a/atf4b.
mapkapk5 phosphorylates hspb1.
mapk8ip1b/mapk8ip1a binds mapk8a group, map2k7 and 125982367 [MAP3K11].
125982367 [MAP3K11] binds mapk8ip3.
125982367 [MAP3K11] phosphorylates map2k7.
dusp5 group (dusp5, dusp8a, dusp7, dusp4, dusp16, dusp10, si:ch211-195b15.8, 125988561 [DUSP2S]) inhibits mapk8a group and mapk12a group by dephosphorylation.
mecom inhibits mapk8a group.
tnfa activates tnfrsf1a.
tnfrsf1a is linked to tradd (relation type not given).
tradd activates traf2b/125979284 [TRAF2]/125994759 [TRAF2].
tradd indirectly activates casp3a/125977455 [CASP3].
casp3a/125977455 [CASP3] activates stk3/125977571 [STK4] and pak1/pak2b/125981019 [PAK2].
traf2b/125979284 [TRAF2]/125994759 [TRAF2] activates map4k2, map3k5/si:ch211-1i11.3 and tab1.
tab1 activates map3k7/125981195 [MAP3K7].
map3k7/125981195 [MAP3K7] phosphorylates map3k14a, chuk group, map2k6 and nlk2/nlk1.
map3k5/si:ch211-1i11.3 phosphorylates map2k6.
il1b activates il1rl2/125972660 [IL1RAP].
il1rl2/125972660 [IL1RAP] activates myd88.
myd88 activates irak4.
irak4 indirectly activates traf6.
traf6 binds tab1.
tgfb1a group (tgfb1a, tgfb2, tgfb5, tgfb3, 125990317 [TGFB3]) activates tgfbr2b/tgfbr1b/125973820 [TGFBR2].
tgfbr2b/tgfbr1b/125973820 [TGFBR2] activates daxx.
daxx activates map3k5/si:ch211-1i11.3.
map3k12/map3k13/125977854 [MAP3K12] phosphorylates map2k7.
map3k20a/125985154 [ZAK] phosphorylates map2k7.
akt3b group (akt3b, akt2, akt3a, akt1) inhibits map3k5/si:ch211-1i11.3 and map2k4a/map2k4b by phosphorylation.
dusp3a/125971167 [PTPN5]/137841052 [DUSP3] inhibits mapk8a group and mapk12a group by dephosphorylation.
gadd45bb group (gadd45bb, gadd45ga, 125979429 [GADD45], 125979729 [GADD45], 125984470 [GADD45]) activates map3k4.
map3k4 activates map2k6 by phosphorylation.
tab2 binds traf6.
tab2 activates map3k7/125981195 [MAP3K7].
ecsit binds traf6.
taok1a group (taok1a, taok3b, taok2a, taok2b, taok3a, 125982497 [TAO]) activates map2k6 by phosphorylation.
ppm1ba/ppm1bb inhibits map3k7/125981195 [MAP3K7] by dephosphorylation.
ppp5c inhibits map3k5/si:ch211-1i11.3 by dephosphorylation.
map2k5 phosphorylates mapk7.
mapk7 phosphorylates 125977070 [NR4A1]/125988494 [NR4A1].

[Genes]
casp3a (125969100): caspase-3a [K02187; EC 3.4.22.56]
125977455: caspase-3-like [K02187; EC 3.4.22.56]
daxx (125987206): death-associated protein 6 [K02308]
nfkb1 (125992036): nuclear factor NF-kappa-B p105 subunit [K02580]
ngfb (125976752): nerve growth factor, beta [K02582]
ngfa (125988956): nerve growth factor, beta [K02582]
nradd (125974740): tumor necrosis factor receptor superfamily member 16 [K02583]
ngfra (125983665): tumor necrosis factor receptor superfamily member 16 isoform X1 [K02583]
ngfrb (125991725): nerve growth factor receptor b [K02583]
prkcaa (125968359): protein kinase C, alpha, a isoform X1 [K02677; EC 2.7.11.13]
prkcab (125983214): protein kinase C alpha type [K02677; EC 2.7.11.13]
125970651: GTPase HRas [K02833]
125968487: son of sevenless [K03099]
sos2 (125980949): son of sevenless homolog 2 isoform X1 [K03099]
tnfa (125986686): tumor necrosis factor superfamily, member 2 [K03156]
tnfrsf1a (125975753): tumor necrosis factor receptor superfamily member 1A [K03158]
tradd (125967776): tumor necrosis factor receptor type 1-associated DEATH domain protein [K03171]
125979284: TNF receptor-associated factor 2-like [K03173; EC 2.3.2.27]
traf2b (125979942): TNF receptor-associated factor 2 [K03173; EC 2.3.2.27]
125994759: TNF receptor-associated factor 2-like isoform X1 [K03173; EC 2.3.2.27]
traf6 (125967623): TNF receptor-associated factor 6 [K03175; EC 2.3.2.27]
ntrk1 (125975659): high affinity nerve growth factor receptor isoform X1 [K03176; EC 2.7.10.1]
125972730: heat shock cognate 71 kDa protein [K03283]
hsc70 (125975533): heat shock cognate 71 kDa protein [K03283]
125976253: heat shock 70 kDa protein 1-like [K03283]
hspa8 (125982033): heat shock cognate 71 kDa protein [K03283]
125990133: heat shock 70 kDa protein 1 [K03283]
cacna1ab (125968978): voltage-dependent calcium channel P/Q type alpha-1A [K04344]
cacna1aa (125983110): voltage-dependent calcium channel P/Q type alpha-1A [K04344]
prkacab (125968895): cAMP-dependent protein kinase catalytic subunit alpha [K04345; EC 2.7.11.11]
prkacba (125969625): protein kinase, cAMP-dependent, catalytic, beta a isoform X1 [K04345; EC 2.7.11.11]
125983880: cAMP-dependent protein kinase catalytic subunit alpha-like isoform X1 [K04345; EC 2.7.11.11]
prkacbb (125985301): protein kinase, cAMP-dependent, catalytic, beta b isoform X1 [K04345; EC 2.7.11.11]
125969295: guanine nucleotide-binding protein subunit alpha-12 [K04346]
125983331: guanine nucleotide-binding protein G(I)\/G(S)\/G(O) subunit gamma-7-like [K04347]
125985038: guanine nucleotide-binding protein G(I)\/G(S)\/G(O) subunit gamma-12 [K04347]
ppp3cca (125965705): protein phosphatase 3, catalytic subunit, gamma isozyme, a isoform X1 [K04348; EC 3.1.3.16]
125979491: serine/threonine-protein phosphatase 2B catalytic subunit gamma isoform isoform X1 [K04348; EC 3.1.3.16]
125981820: protein phosphatase 3 catalytic subunit alpha isoform X1 [K04348; EC 3.1.3.16]
125981875: protein phosphatase 3 catalytic subunit alpha isoform X1 [K04348; EC 3.1.3.16]
125982513: protein phosphatase 3 catalytic subunit alpha isoform X1 [K04348; EC 3.1.3.16]
125967447: Ras-specific guanine nucleotide-releasing factor 1 [K04349]
rasgrf1 (125970615): Ras-specific guanine nucleotide-releasing factor 1 [K04349]
rasgrp4 (125972053): RAS guanyl-releasing protein 1 [K04350]
125980412: RAS guanyl-releasing protein 1 [K04350]
rasa1a (125993874): Ras GTPase-activating protein 1 [K04352]
125977858: ras-related protein Rap-1A-like [K04353]
125989090: ras-related protein Rap-1A [K04353]
bdnf (125967483): brain-derived neurotrophic factor [K04355]
ntf3 (125992227): neurotrophin 3 [K04356]
egf (125986952): epidermal growth factor [K04357]
fgf17 (125965746): fibroblast growth factor [K04358]
fgf22 (125965806): fibroblast growth factor [K04358]
fgf7 (125967464): fibroblast growth factor [K04358]
fgf8b (125969315): fibroblast growth factor [K04358]
125969337: fibroblast growth factor [K04358]
125971295: fibroblast growth factor [K04358]
fgf8a (125978290): fibroblast growth factor [K04358]
fgf10a (125980131): fibroblast growth factor [K04358]
fgf16 (125984935): fibroblast growth factor [K04358]
fgf24 (125985215): fibroblast growth factor [K04358]
fgf20b (125986043): fibroblast growth factor [K04358]
125992199: fibroblast growth factor [K04358]
fgf18a (125993574): fibroblast growth factor [K04358]
125994188: fibroblast growth factor [K04358]
125968948: platelet-derived growth factor subunit A [K04359]
pdgfab (125983657): platelet-derived growth factor subunit A [K04359]
ntrk2b (125979592): neurotrophic tyrosine kinase, receptor, type 2b [K04360; EC 2.7.10.1]
ntrk2a (125993771): neurotrophic tyrosine kinase, receptor, type 2a isoform X1 [K04360; EC 2.7.10.1]
egfra (125984752): epidermal growth factor receptor isoform X1 [K04361; EC 2.7.10.1]
125986336: melanoma receptor tyrosine-protein kinase-like [K04361; EC 2.7.10.1]
fgfr1a (125993601): fibroblast growth factor receptor 1-A isoform X1 [K04362; EC 2.7.10.1]
pdgfra (125976148): platelet-derived growth factor receptor alpha [K04363; EC 2.7.10.1]
grb2b (125984173): growth factor receptor-bound protein 2b [K04364]
braf (125992421): serine/threonine-protein kinase B-raf isoform X1 [K04365; EC 2.7.11.1]
raf1a (125987804): raf-1 proto-oncogene, serine/threonine kinase a isoform X1 [K04366; EC 2.7.11.1]
map2k1 (125971154): dual specificity mitogen-activated protein kinase kinase 1 [K04368; EC 2.7.12.2]
map2k2a (125965738): dual specificity mitogen-activated protein kinase kinase 2a [K04369; EC 2.7.12.2]
lamtor3 (125981189): ragulator complex protein LAMTOR3 [K04370]
mapk3 (125983683): mitogen-activated protein kinase 3 [K04371; EC 2.7.11.24]
mapk1 (125994114): mitogen-activated protein kinase 1 [K04371; EC 2.7.11.24]
mknk2b (125968949): MAP kinase-interacting serine/threonine-protein kinase 2b [K04372; EC 2.7.11.1]
mknk1 (125971747): MAP kinase-interacting serine/threonine-protein kinase 1 [K04372; EC 2.7.11.1]
rps6ka2 (125967381): ribosomal protein S6 kinase alpha-2-like isoform X1 [K04373; EC 2.7.11.1]
rps6ka1 (125980451): ribosomal protein S6 kinase alpha-1 isoform X1 [K04373; EC 2.7.11.1]
rps6ka3b (125986131): ribosomal protein S6 kinase alpha-3 isoform X1 [K04373; EC 2.7.11.1]
rps6kal (125993442): ribosomal protein S6 kinase alpha-6 [K04373; EC 2.7.11.1]
atf4a (125968687): cyclic AMP-dependent transcription factor ATF-4 isoform X1 [K04374]
atf4b (125983056): activating transcription factor 4b [K04374]
elk1 (125987838): ETS domain-containing protein Elk-1 isoform X1 [K04375]
myca (125986048): transcriptional regulator Myc-A [K04377]
srfb (125978773): serum response factor b isoform X1 [K04378]
125981396: protein c-Fos [K04379]
125990318: v-fos FBJ murine osteosarcoma viral oncogene homolog Ab [K04379]
si:ch211-153j24.3 (125990320): protein c-Fos [K04379]
125991378: microtubule-associated protein tau isoform X1 [K04380]
stmn1b (125975586): stathmin 1b isoform X1 [K04381]
stmn1a (125986663): stathmin 1a [K04381]
il1rl2 (125973904): interleukin-1 receptor type 1 [K04386]
125973820: TGF-beta receptor type-2-like isoform X1 [K04388; EC 2.7.11.30]
tgfbr2b (125987180): TGF-beta receptor type-2 isoform X1 [K04388; EC 2.7.11.30]
faslg (125976228): tumor necrosis factor ligand superfamily member 6 [K04389]
cd40lg (125993809): CD40 ligand isoform X1 [K04389]
125983224: ras-related C3 botulinum toxin substrate 1 isoform X1 [K04392]
125991571: ras-related C3 botulinum toxin substrate 1-like [K04392]
cdc42l (125975808): cell division cycle 42, like [K04393]
125977899: cell division control protein 42 homolog isoform X1 [K04393]
125979429: growth arrest and DNA-damage-inducible protein [K04402]
125979729: growth arrest and DNA-damage-inducible protein [K04402]
gadd45bb (125981116): growth arrest and DNA-damage-inducible protein [K04402]
125984470: growth arrest and DNA-damage-inducible protein [K04402]
gadd45ga (125994324): growth arrest and DNA-damage-inducible protein [K04402]
tab1 (125968686): TGF-beta-activated kinase 1 and MAP3K7-binding protein 1 isoform X1 [K04403]
tab2 (125990574): TGF-beta-activated kinase 1 and MAP3K7-binding protein 2 isoform X1 [K04404]
ecsit (125982572): evolutionarily conserved signaling intermediate in Toll pathway [K04405]
125978978: mitogen-activated protein kinase kinase kinase kinase 3-like isoform X1 [K04406; EC 2.7.11.1]
125973886: mitogen-activated protein kinase kinase kinase kinase 4-like isoform X1 [K04407; EC 2.7.11.1]
125978336: mitogen-activated protein kinase kinase kinase kinase 4-like isoform X1 [K04407; EC 2.7.11.1]
125988583: mitogen-activated protein kinase kinase kinase kinase 4-like isoform X1 [K04407; EC 2.7.11.1]
pak1 (125972898): serine/threonine-protein kinase PAK 1 [K04409; EC 2.7.11.1]
pak2b (125972113): serine/threonine-protein kinase PAK 2b [K04410; EC 2.7.11.1]
125981019: serine/threonine-protein kinase PAK 2-like [K04410; EC 2.7.11.1]
125977571: serine/threonine-protein kinase 4-like [K04411]
stk3 (125987223): serine/threonine-protein kinase 3 isoform X1 [K04412]
map4k2 (125983706): mitogen-activated protein kinase kinase kinase kinase 2 isoform X1 [K04414; EC 2.7.11.1]
map3k8 (125985669): mitogen-activated protein kinase kinase kinase 8 [K04415; EC 2.7.11.25]
map3k9 (125980964): mitogen-activated protein kinase kinase kinase 9 [K04417; EC 2.7.11.25]
map3k10 (125972681): mitogen-activated protein kinase kinase kinase 10 [K04418; EC 2.7.11.25]
125982367: mitogen-activated protein kinase kinase kinase 11 [K04419; EC 2.7.11.25]
map3k2 (125987743): mitogen-activated protein kinase kinase kinase 2 [K04420; EC 2.7.11.25]
map3k3 (125983722): mitogen-activated protein kinase kinase kinase 3 isoform X1 [K04421; EC 2.7.11.25]
map3k22 (125986082): mitogen-activated protein kinase kinase kinase 22 [K04421; EC 2.7.11.25]
map3k13 (125973284): mitogen-activated protein kinase kinase kinase 13 [K04422; EC 2.7.11.25]
125977854: mitogen-activated protein kinase kinase kinase 12-like [K04423; EC 2.7.11.25]
map3k12 (125988090): mitogen-activated protein kinase kinase kinase 12 [K04423; EC 2.7.11.25]
map3k20a (125973371): mitogen-activated protein kinase kinase kinase 20 [K04424; EC 2.7.11.25]
125985154: protein kinase Npk [K04424; EC 2.7.11.25]
si:ch211-1i11.3 (125974977): mitogen-activated protein kinase kinase kinase 5 [K04426; EC 2.7.11.25]
map3k5 (125990121): mitogen-activated protein kinase kinase kinase 5 [K04426; EC 2.7.11.25]
125981195: mitogen-activated protein kinase kinase kinase 7-like [K04427; EC 2.7.11.25]
map3k7 (125990588): mitogen-activated protein kinase kinase kinase 7 isoform X1 [K04427; EC 2.7.11.25]
map3k4 (125978745): mitogen-activated protein kinase kinase kinase 4 isoform X1 [K04428; EC 2.7.11.25]
taok1a (125972022): serine/threonine-protein kinase TAO1 [K04429; EC 2.7.11.1]
taok3b (125979710): serine/threonine-protein kinase TAO3 [K04429; EC 2.7.11.1]
125982497: serine/threonine-protein kinase TAO1-like isoform X1 [K04429; EC 2.7.11.1]
taok2a (125983367): serine/threonine-protein kinase TAO2 isoform X1 [K04429; EC 2.7.11.1]
taok2b (125991286): serine/threonine-protein kinase TAO2 isoform X1 [K04429; EC 2.7.11.1]
taok3a (125993724): serine/threonine-protein kinase TAO3 isoform X1 [K04429; EC 2.7.11.1]
map2k4a (125983614): dual specificity mitogen-activated protein kinase kinase 4a isoform X1 [K04430; EC 2.7.12.2]
map2k4b (125991606): dual specificity mitogen-activated protein kinase kinase 4b isoform X1 [K04430; EC 2.7.12.2]
map2k7 (125969589): dual specificity mitogen-activated protein kinase kinase 7 isoform X1 [K04431; EC 2.7.12.2]
map2k6 (125983484): dual specificity mitogen-activated protein kinase kinase 6 isoform X1 [K04433; EC 2.7.12.2]
mapk8ip1b (125966680): mitogen-activated protein kinase 8 interacting protein 1 [K04434]
mapk8ip1a (125971188): mitogen-activated protein kinase 8 interacting protein 1 [K04434]
mapk8ip3 (125984233): mitogen-activated protein kinase 8 interacting protein 3 [K04436]
flna (125987852): filamin-A isoform X1 [K04437]
crk (125971952): adapter molecule crk [K04438]
crkl (125980191): crk-like protein [K04438]
125982242: C-crk adapter molecule crk [K04438]
arrb1 (125972372): beta-arrestin [K04439]
125982352: beta-arrestin [K04439]
arrb2b (125992512): beta-arrestin [K04439]
mapk8a (125978334): mitogen-activated protein kinase 8 isoform X1 [K04440; EC 2.7.11.24]
mapk10 (125980080): mitogen-activated protein kinase 10 isoform X1 [K04440; EC 2.7.11.24]
mapk9 (125983268): mitogen-activated protein kinase 9 [K04440; EC 2.7.11.24]
mapk8b (125990945): mitogen-activated protein kinase 8 isoform X1 [K04440; EC 2.7.11.24]
mapk12a (125971308): mitogen-activated protein kinase 12 isoform X1 [K04441; EC 2.7.11.24]
mapk14b (125977868): mitogen-activated protein kinase 14B isoform X1 [K04441; EC 2.7.11.24]
mapk14a (125987820): mitogen-activated protein kinase 14A isoform X1 [K04441; EC 2.7.11.24]
zgc:171775 (125988619): STKc_p38 domain-containing protein [K04441; EC 2.7.11.24]
mapk13 (125989238): mitogen-activated protein kinase 13 [K04441; EC 2.7.11.24]
125992018: mitogen-activated protein kinase 12-like [K04441; EC 2.7.11.24]
mapk11 (125992019): mitogen-activated protein kinase 11 [K04441; EC 2.7.11.24]
mapkapk5 (125993730): MAP kinase-activated protein kinase 5 isoform X1 [K04442; EC 2.7.11.1]
mapkapk2a (125976833): MAP kinase-activated protein kinase 2 [K04443; EC 2.7.11.1]
mapkapk3 (125977184): MAP kinase-activated protein kinase 3 [K04444; EC 2.7.11.1]
125977733: MAP kinase-activated protein kinase 2-like [K04444; EC 2.7.11.1]
rps6ka5 (125980548): ribosomal protein S6 kinase alpha-5 isoform X1 [K04445; EC 2.7.11.1]
125975034: nuclear factor of activated T-cells, cytoplasmic 1-like isoform X1 [K04446]
nfatc1 (125986526): nuclear factor of activated T-cells, cytoplasmic 1 [K04446]
jun (125976226): transcription factor AP-1 [K04448]
june (125979215): junE proto-oncogene, AP-1 transcription factor subunit [K04448]
125984729: transcription factor Jun-like [K04448]
125976297: transcription factor JunD-like [K04449]
125984879: transcription factor JunD-like [K04449]
atf2 (125973384): cyclic AMP-dependent transcription factor ATF-2 isoform X1 [K04450]
125990249: cellular tumor antigen p53 [K04451]
ddit3 (125977864): DNA damage-inducible transcript 3 protein [K04452]
125980425: protein max-like [K04453]
max (125990283): protein max isoform X1 [K04453]
125979393: myocyte-specific enhancer factor 2C-like isoform X1 [K04454]
mef2cb (125994706): myocyte enhancer factor 2cb isoform X1 [K04454]
hspb1 (125982486): heat shock protein beta-1 [K04455]
akt3b (125968917): RAC-gamma serine/threonine-protein kinase isoform X1 [K04456; EC 2.7.11.1]
akt2 (125972506): RAC-beta serine/threonine-protein kinase isoform X1 [K04456; EC 2.7.11.1]
akt3a (125979009): RAC-gamma serine/threonine-protein kinase isoform X1 [K04456; EC 2.7.11.1]
akt1 (125980688): RAC-alpha serine/threonine-protein kinase [K04456; EC 2.7.11.1]
ppm1na (125972423): protein phosphatase, Mg2+/Mn2+ dependent, 1Na (putative) [K04457; EC 3.1.3.16]
ppm1aa (125980505): protein phosphatase 1A [K04457; EC 3.1.3.16]
ppm1nb (125982759): protein phosphatase, Mg2+/Mn2+ dependent, 1Nb (putative) [K04457; EC 3.1.3.16]
dusp5 (125968543): dual specificity protein phosphatase 5 [K04459; EC 3.1.3.16, 3.1.3.48]
dusp8a (125971166): dual specificity protein phosphatase 8 isoform X1 [K04459; EC 3.1.3.16, 3.1.3.48]
dusp7 (125976886): dual specificity protein phosphatase 7 [K04459; EC 3.1.3.16, 3.1.3.48]
dusp4 (125979975): dual specificity protein phosphatase 4 [K04459; EC 3.1.3.16, 3.1.3.48]
si:ch211-195b15.8 (125983979): uncharacterized protein si:ch211-195b15.8 [K04459; EC 3.1.3.16, 3.1.3.48]
125988561: dual specificity protein phosphatase 7 [K04459; EC 3.1.3.16, 3.1.3.48]
dusp16 (125991964): dual specificity protein phosphatase 16 [K04459; EC 3.1.3.16, 3.1.3.48]
ppp5c (125972056): serine/threonine-protein phosphatase 5 [K04460; EC 3.1.3.16]
ppm1ba (125978418): protein phosphatase 1B isoform X1 [K04461; EC 3.1.3.16]
ppm1bb (125991184): protein phosphatase 1bb isoform X1 [K04461; EC 3.1.3.16]
mecom (125971781): MDS1 and EVI1 complex locus protein EVI1-A isoform X1 [K04462; EC 2.1.1.367]
map2k5 (125967047): dual specificity mitogen-activated protein kinase kinase 5 [K04463; EC 2.7.12.2]
mapk7 (125990903): mitogen-activated protein kinase 7 [K04464; EC 2.7.11.24]
125977070: nuclear receptor subfamily 4 group A member 1-like [K04465]
125988494: nuclear receptor subfamily 4 group A member 1-like [K04465]
map3k14a (125983768): mitogen-activated protein kinase kinase kinase 14 isoform X1 [K04466; EC 2.7.11.25]
125978312: inhibitor of nuclear factor kappa-B kinase subunit alpha-like [K04467; EC 2.7.11.10]
chuk (125991640): inhibitor of nuclear factor kappa-B kinase subunit alpha [K04467; EC 2.7.11.10]
nlk2 (125972238): serine/threonine-protein kinase NLK isoform X1 [K04468; EC 2.7.11.24]
nlk1 (125983370): nemo-like kinase, type 1 [K04468; EC 2.7.11.24]
nfkb2 (125978156): nuclear factor NF-kappa-B p100 subunit isoform X1 [K04469]
il1b (125994186): interleukin-1 beta [K04519]
125981728: insulin [K04526]
125994063: insulin [K04526]
insrb (125973398): insulin receptor b [K04527; EC 2.7.10.1]
insra (125984519): insulin receptor a isoform X1 [K04527; EC 2.7.10.1]
tgfbr1b (125986095): TGF-beta receptor type-1b [K04674; EC 2.7.11.30]
125972660: interleukin 1 receptor accessory protein [K04723]
myd88 (125985752): myeloid differentiation primary response protein MyD88 [K04729]
irak4 (125970831): interleukin-1 receptor-associated kinase 4 isoform X1 [K04733; EC 2.7.11.1]
rela (125982490): transcription factor p65 isoform X1 [K04735]
cacna1bb (125979186): voltage-dependent calcium channel N type alpha-1B [K04849]
cacna1c (125992468): voltage-dependent calcium channel L type alpha-1C [K04850]
cacna1da (125977228): voltage-dependent calcium channel L type alpha-1D [K04851]
cacna1db (125987755): voltage-dependent calcium channel L type alpha-1D [K04851]
cacna1ea (125976184): voltage-dependent calcium channel R type alpha-1E [K04852]
cacna1eb (125985292): voltage-dependent calcium channel R type alpha-1E [K04852]
cacna1fa (125988118): voltage-dependent calcium channel L type alpha-1F [K04853]
cacna1fb (125989504): voltage-dependent calcium channel L type alpha-1F [K04853]
cacna1g (125991627): voltage-dependent calcium channel T type alpha-1G [K04854]
cacna1ha (125983510): voltage-dependent calcium channel T type alpha-1H [K04855]
125968979: voltage-dependent calcium channel T type alpha-1I [K04856]
cacna1ia (125983111): voltage-dependent calcium channel T type alpha-1I [K04856]
125970198: voltage-dependent calcium channel alpha-2/delta-1 [K04858]
cacna2d1a (125992026): voltage-dependent calcium channel alpha-2/delta-1 [K04858]
cacna2d2b (125977091): voltage-dependent calcium channel alpha-2/delta-2 [K04859]
cacna2d2a (125977160): voltage-dependent calcium channel alpha-2/delta-2 [K04859]
cacna2d3 (125977232): voltage-dependent calcium channel alpha-2/delta-3 [K04860]
cacna2d3a (125988870): voltage-dependent calcium channel alpha-2/delta-3 [K04860]
125970470: voltage-dependent calcium channel alpha-2/delta-4 [K04861]
cacna2d4a (125992102): voltage-dependent calcium channel alpha-2/delta-4 [K04861]
cacnb1 (125983710): voltage-dependent calcium channel beta-1 [K04862]
cacnb2a (125986238): voltage-dependent calcium channel beta-2 [K04863]
125969570: voltage-dependent calcium channel gamma-1 [K04866]
cacng1b (125983201): voltage-dependent calcium channel gamma-1 [K04866]
125968688: voltage-dependent calcium channel gamma-2 [K04867]
cacng2a (125983022): voltage-dependent calcium channel gamma-2 [K04867]
125969139: voltage-dependent calcium channel gamma-3 [K04868]
cacng3b (125983533): voltage-dependent calcium channel gamma-3 [K04868]
125969569: voltage-dependent calcium channel gamma-4 [K04869]
cacng4b (125983199): voltage-dependent calcium channel gamma-4 [K04869]
125969145: voltage-dependent calcium channel gamma-5 [K04870]
cacng6b (125975781): voltage-dependent calcium channel gamma-6 [K04871]
125987044: voltage-dependent calcium channel gamma-6 [K04871]
cacng7b (125975768): voltage-dependent calcium channel gamma-7 [K04872]
cacng8b (125975741): voltage-dependent calcium channel gamma-8 [K04873]
125987029: voltage-dependent calcium channel gamma-8 [K04873]
erbb2 (125991021): receptor tyrosine-protein kinase erbB-2 isoform X1 [K05083; EC 2.7.10.1]
erbb3a (125977773): receptor tyrosine-protein kinase erbB-3a [K05084; EC 2.7.10.1]
erbb3b (125988105): receptor tyrosine-protein kinase erbB-3b [K05084; EC 2.7.10.1]
125973651: receptor tyrosine-protein kinase erbB-4-like isoform X1 [K05085; EC 2.7.10.1]
125988097: receptor tyrosine-protein kinase erbB-4-like isoform X1 [K05085; EC 2.7.10.1]
igf1rb (125966666): insulin-like growth factor 1b receptor [K05087; EC 2.7.10.1]
125971071: insulin-like growth factor 1 receptor [K05087; EC 2.7.10.1]
125981963: platelet-derived growth factor receptor beta [K05089; EC 2.7.10.1]
pdgfrb (125983071): platelet-derived growth factor receptor beta isoform X1 [K05089; EC 2.7.10.1]
csf1rb (125981964): macrophage colony-stimulating factor 1 receptor 2 [K05090; EC 2.7.10.1]
125983082: macrophage colony-stimulating factor 1 receptor 1 isoform X1 [K05090; EC 2.7.10.1]
kitb (125968580): KIT proto-oncogene, receptor tyrosine kinase b isoform X1 [K05091; EC 2.7.10.1]
kita (125970928): mast/stem cell growth factor receptor kita isoform X1 [K05091; EC 2.7.10.1]
flt3 (125986190): receptor-type tyrosine-protein kinase FLT3 isoform X1 [K05092; EC 2.7.10.1]
fgfr2 (125978707): fibroblast growth factor receptor 2 isoform X1 [K05093; EC 2.7.10.1]
fgfr3 (125980639): fibroblast growth factor receptor 3 isoform X4 [K05094; EC 2.7.10.1]
fgfr4 (125981949): fibroblast growth factor receptor 4 isoform X1 [K05095; EC 2.7.10.1]
kdrl (125979664): vascular endothelial growth factor receptor kdr-like [K05096; EC 2.7.10.1]
flt1 (125986189): vascular endothelial growth factor receptor 1 isoform X1 [K05096; EC 2.7.10.1]
flt4 (125976921): vascular endothelial growth factor receptor 3 isoform X1 [K05097; EC 2.7.10.1]
kdr (125967081): vascular endothelial growth factor receptor 2 isoform X1 [K05098; EC 2.7.10.1]
met (125970849): hepatocyte growth factor receptor [K05099; EC 2.7.10.1]
epha2a (125977163): ephrin type-A receptor 2a [K05103; EC 2.7.10.1]
epha2b (125987699): ephrin type-A receptor 2 [K05103; EC 2.7.10.1]
ret (125978423): proto-oncogene tyrosine-protein kinase receptor Ret [K05126; EC 2.7.10.1]
vegfaa (125975012): vascular endothelial growth factor A [K05448]
vegfba (125978252): vascular endothelial growth factor A [K05448]
vegfab (125990558): vascular endothelial growth factor A [K05448]
vegfd (125966643): vascular endothelial growth factor C/D [K05449]
vegfc (125988117): vascular endothelial growth factor C/D [K05449]
pdgfd (125972264): platelet derived growth factor C/D [K05450]
pdgfc (125979893): platelet derived growth factor C/D [K05450]
gdnfa (125979628): glial cell derived neurotrophic factor [K05452]
125993696: glial cell derived neurotrophic factor [K05452]
igf3 (125988137): insulin-like growth factor 1 [K05459]
igf1 (125992306): insulin-like growth factor 1 [K05459]
hgfb (125970635): hepatocyte growth factor [K05460]
125992037: hepatocyte growth factor [K05460]
kitlga (125970435): KIT ligand [K05461]
125992345: KIT ligand [K05461]
efna1b (125975433): ephrin-A [K05462]
efna3b (125975437): ephrin-A [K05462]
si:dkey-246i14.3 (125975442): ephrin-A [K05462]
125979463: ephrin-A [K05462]
efna2a (125981102): ephrin-A [K05462]
efna3a (125987287): ephrin-A [K05462]
efna1a (125987288): ephrin-A [K05462]
efna5b (125994323): ephrin-A [K05462]
angpt1 (125986592): angiopoietin 1 [K05465]
angpt2a (125978553): angiopoietin 2 [K05466]
angpt2b (125987225): angiopoietin 2 [K05466]
cdc25b (125980641): M-phase inducer phosphatase 2 isoform X1 [K05866; EC 3.1.3.48]
ppp3r1b (125968522): calcineurin subunit B type 1b [K06268]
ppp3r1a (125978974): calcineurin subunit B type 1 [K06268]
ikbkb (125994011): inhibitor of nuclear factor kappa-B kinase subunit beta isoform X1 [K07209; EC 2.7.11.10]
ikbkg (125987862): NF-kappa-B essential modulator isoform X1 [K07210]
kras (125970052): GTPase KRas isoform X1 [K07827]
zgc:55558 (125983169): GTPase KRas [K07827]
rras2 (125967565): ras-related protein R-Ras2 [K07830]
rras (125983016): ras-related protein R-Ras [K07830]
125973341: ras-related protein M-Ras [K07831]
125991999: ras-related protein Rap-1b [K07836]
rac3b (125991053): ras-related C3 botulinum toxin substrate 3b [K07861]
rapgef2b (125991261): Rap guanine nucleotide exchange factor 2 [K08018]
nf1a (125972186): neurofibromin 1 [K08052]
rasa2 (125972769): Ras GTPase-activating protein 2 [K08053]
tgfa (125977125): transforming growth factor, alpha [K08774]
araf (125994756): serine/threonine-protein kinase A-Raf [K08845; EC 2.7.11.1]
relb (125972685): nuclear factor NF-kappa-B p105 subunit isoform X1 [K09253]
125993838: epiregulin [K09784]
rasgrf2a (125979365): Ras-specific guanine nucleotide-releasing factor 2 [K12326]
rasgrf2b (125993854): Ras-specific guanine nucleotide-releasing factor 2 [K12326]
125985500: RAS guanyl-releasing protein 2 [K12361]
rasgrp3 (125978488): RAS guanyl-releasing protein 3 [K12362]
tgfb1a (125972061): transforming growth factor beta-1 [K13375]
tgfb2 (125974957): transforming growth factor beta-2 [K13376]
tgfb5 (125980128): transforming growth factor beta-2 [K13376]
tgfb3 (125981395): transforming growth factor beta-3 [K13377]
125990317: transforming growth factor beta-3 [K13377]
igf2b (125970526): insulin-like growth factor 2 [K13769]
pla2g4ab (125968865): cytosolic phospholipase A2 isoform X1 [K16342; EC 3.1.1.4]
125978485: cytosolic phospholipase A2 beta-like isoform X1 [K16342; EC 3.1.1.4]
rps6ka4 (125982645): ribosomal protein S6 kinase alpha-4 [K16510; EC 2.7.11.1]
pgfb (125981153): placenta growth factor [K16859]
nfatc3a (125967589): nuclear factor of activated T-cells, cytoplasmic 3 isoform X1 [K17333]
pdgfba (125969547): platelet-derived growth factor subunit B [K17386]
map3k21 (125978299): mitogen-activated protein kinase kinase kinase 21 isoform X1 [K17534; EC 2.7.11.25]
dusp3a (125991768): dual specificity protein phosphatase 3 [K17614; EC 3.1.3.16, 3.1.3.48]
137841052: dual specificity protein phosphatase 3-like [K17614; EC 3.1.3.16, 3.1.3.48]
125971167: tyrosine-protein phosphatase non-receptor type 5 [K18018; EC 3.1.3.48]
125982465: fibroblast growth factor 1 [K18496]
fgf2 (125986786): fibroblast growth factor 2 [K18497]
125969131: protein kinase C beta type isoform X1 [K19662; EC 2.7.11.13]
125983525: protein kinase C beta type-like isoform X1 [K19662; EC 2.7.11.13]
prkcg (125975667): protein kinase C gamma type isoform X1 [K19663; EC 2.7.11.13]
dusp10 (125990687): dual specificity protein phosphatase 10 [K20216; EC 3.1.3.16, 3.1.3.48]
dusp1 (125977095): dual specificity protein phosphatase 1 [K21278; EC 3.1.3.16, 3.1.3.48]
dusp6 (125970429): dual specificity protein phosphatase 6 [K21946; EC 3.1.3.16, 3.1.3.48]
fgf21 (125990941): fibroblast growth factor 21 [K22429]
fgf19 (125966920): fibroblast growth factor 19 [K22603]
125985251: neurturin [K25414]
125984890: artemin [K25415]

The pathway described above: MAPK signaling pathway - Syngnathus scovelli (Gulf pipefish)
KEGG pathway sscv04010
Class: Environmental Information Processing > Signal transduction

The mitogen-activated protein kinase (MAPK) cascade is a highly conserved module that is involved in various cellular functions, including cell proliferation, differentiation and migration. Mammals express at least four distinctly regulated groups of MAPKs, extracellular signal-related kinases (ERK)-1/2, Jun amino-terminal kinases (JNK1/2/3), p38 proteins (p38alpha/beta/gamma/delta) and ERK5, that are activated by specific MAPKKs: MEK1/2 for ERK1/2, MKK3/6 for the p38, MKK4/7 (JNKK1/2) for the JNKs, and MEK5 for ERK5. Each MAPKK, however, can be activated by more than one MAPKKK, increasing the complexity and diversity of MAPK signalling. Presumably each MAPKKK confers responsiveness to distinct stimuli. For example, activation of ERK1/2 by growth factors depends on the MAPKKK c-Raf, but other MAPKKKs may activate ERK1/2 in response to pro-inflammatory stimuli.
